Pathway: Glycine, serine and threonine metabolism - Dysgonomonas sp. HDW5A
KEGG pathway dys00260
Organism: Dysgonomonas sp. HDW5A (Prokaryotes > Bacteria > Bacteroidota > Dysgonomonas)
Projected from a reference pathway through KEGG orthologs, so not all of it need apply to this organism.
Class: Metabolism > Amino acid metabolism

[Serine biosynthesis, glycerate-3P => serine (module M00020, complete in this genome)]
1) 3-Phospho-D-glycerate <=> 3-Phosphonooxypyruvate. 3-Phospho-D-glycerate + NAD+ <=> 3-Phosphonooxypyruvate + NADH + H+ (R01513, EC 1.1.1.95). Catalysed by D-3-phosphoglycerate dehydrogenase / 2-oxoglutarate reductase: G7050_03410.
2) 3-Phosphonooxypyruvate <=> O-Phospho-L-serine. O-Phospho-L-serine + 2-Oxoglutarate <=> 3-Phosphonooxypyruvate + L-Glutamate (R04173, EC 2.6.1.52). Catalysed by phosphoserine aminotransferase: serC (G7050_03415).
3) O-Phospho-L-serine => L-Serine. O-Phospho-L-serine + H2O <=> L-Serine + Orthophosphate (R00582, EC 3.1.3.3). Catalysed by phosphoserine phosphatase: serB (G7050_17390).

[Glycine cleavage system (module M00621, complete in this genome)]
1) Glycine + Lipoylprotein <=> [Protein]-S8-aminomethyldihydrolipoyllysine + CO2 (R03425, EC 1.4.4.2). Catalysed by glycine cleavage system P protein (glycine dehydrogenase) subunit 1: G7050_00565; glycine cleavage system P protein (glycine dehydrogenase) subunit 2: G7050_00560.
2) [Protein]-S8-aminomethyldihydrolipoyllysine + Tetrahydrofolate <=> Dihydrolipoylprotein + 5,10-Methylenetetrahydrofolate + Ammonia (R04125, EC 2.1.2.10). Catalysed by glycine cleavage system T protein (aminomethyltransferase): gcvT (G7050_00575).
3) Dihydrolipoylprotein => Lipoylprotein. Dihydrolipoylprotein + NAD+ <=> Lipoylprotein + NADH + H+ (R03815, EC 1.8.1.4). Catalysed by dihydrolipoyl dehydrogenase: lpdA (G7050_00555).
4) From the substrate of step 2: Glycine + Tetrahydrofolate => Ammonia + 5,10-Methylenetetrahydrofolate. Glycine + Tetrahydrofolate + NAD+ <=> 5,10-Methylenetetrahydrofolate + Ammonia + CO2 + NADH + H+ (R01221, EC 1.4.1.27). Catalysed by glycine cleavage system P protein (glycine dehydrogenase) subunit 1: G7050_00565; glycine cleavage system P protein (glycine dehydrogenase) subunit 2: G7050_00560; dihydrolipoyl dehydrogenase: lpdA; glycine cleavage system T protein (aminomethyltransferase): gcvT; glycine cleavage system H protein: gcvH (G7050_00570).

[Threonine biosynthesis, aspartate => homoserine => threonine (module M00018, partly present)]
1) L-Aspartate => 4-Phospho-L-aspartate. ATP + L-Aspartate <=> ADP + 4-Phospho-L-aspartate (R00480, EC 2.7.2.4). Catalysed by aspartate kinase: G7050_13345, G7050_14830; bifunctional aspartokinase / homoserine dehydrogenase 1: thrA (G7050_04950).
2) 4-Phospho-L-aspartate => L-Aspartate 4-semialdehyde. L-Aspartate 4-semialdehyde + Orthophosphate + NADP+ <=> 4-Phospho-L-aspartate + NADPH + H+ (R02291, EC 1.2.1.11). Catalysed by aspartate-semialdehyde dehydrogenase: G7050_03350.
3) L-Aspartate 4-semialdehyde <=> L-Homoserine. L-Homoserine + NAD+ <=> L-Aspartate 4-semialdehyde + NADH + H+ (R01773, EC 1.1.1.3). Catalysed by bifunctional aspartokinase / homoserine dehydrogenase 1: thrA. Alternatively: L-Homoserine + NADP+ <=> L-Aspartate 4-semialdehyde + NADPH + H+ (R01775, EC 1.1.1.3). Catalysed by bifunctional aspartokinase / homoserine dehydrogenase 1: thrA.
4) L-Homoserine => O-Phospho-L-homoserine. Reaction R01771. No gene is listed for this step.
5) O-Phospho-L-homoserine => L-Threonine. O-Phospho-L-homoserine + H2O <=> L-Threonine + Orthophosphate (R01466, EC 4.2.3.1). Catalysed by threonine synthase: thrC (G7050_05820).

[Further reactions]
- Glycine <=> L-Serine. 5,10-Methylenetetrahydrofolate + Glycine + H2O <=> Tetrahydrofolate + L-Serine (R00945, EC 2.1.2.1). Catalysed by glycine hydroxymethyltransferase: G7050_00915.
- L-Serine => Pyruvate. L-Serine <=> Pyruvate + Ammonia (R00220, EC 4.3.1.17, 4.3.1.19). Catalysed by L-serine dehydratase: G7050_17590; threonine dehydratase: ilvA (G7050_01945).
- L-Threonine <=> Glycine. L-Threonine <=> Glycine + Acetaldehyde (R00751, EC 4.1.2.48). Catalysed by threonine aldolase: G7050_03140.
- Glycine <=> L-2-Amino-3-oxobutanoic acid. Acetyl-CoA + Glycine <=> CoA + L-2-Amino-3-oxobutanoic acid (R00371, EC 2.3.1.29). Catalysed by glycine C-acetyltransferase: kbl (G7050_12285).
- Glycine <=> L-Allothreonine. L-Allothreonine <=> Glycine + Acetaldehyde (R06171, EC 4.1.2.48). Catalysed by threonine aldolase: G7050_03140.
- L-Allothreonine => L-2-Amino-3-oxobutanoic acid. L-Allothreonine + NADP+ <=> L-2-Amino-3-oxobutanoic acid + NADPH + H+ (R10851, EC 1.1.1.381). Catalysed by 3-hydroxy acid dehydrogenase / malonic semialdehyde reductase: G7050_13515.
- L-Threonine => 2-Oxobutanoate. L-Threonine <=> 2-Oxobutanoate + Ammonia (R00996, EC 4.3.1.19). Catalysed by threonine dehydratase: ilvA.
- L-Serine => Phosphatidylserine. CDP-diacylglycerol + L-Serine <=> CMP + Phosphatidylserine (R01800, EC 2.7.8.8). Catalysed by CDP-diacylglycerol---serine O-phosphatidyltransferase: G7050_09585.
- L-Serine => L-Tryptophan. L-Serine + Indoleglycerol phosphate <=> L-Tryptophan + D-Glyceraldehyde 3-phosphate + H2O (R02722, EC 4.2.1.20). Catalysed by tryptophan synthase alpha chain: G7050_15315; tryptophan synthase beta chain: trpB (G7050_15270); tryptophan synthase beta chain: G7050_15285.
- D-Glycerate => 2-Phospho-D-glycerate. D-Glycerate + ATP <=> 2-Phospho-D-glycerate + ADP (R08572, EC 2.7.1.165). Catalysed by glycerate 2-kinase: G7050_15660.
- 2-Phospho-D-glycerate <=> 3-Phospho-D-glycerate (R01518, EC 5.4.2.11, 5.4.2.12). Catalysed by 2,3-bisphosphoglycerate-dependent phosphoglycerate mutase: gpmA (G7050_09280); 2,3-bisphosphoglycerate-independent phosphoglycerate mutase: G7050_05815.

[Modules complete in this genome]
- Serine biosynthesis, glycerate-3P => serine (M00020)
- Glycine cleavage system (M00621)
